A KEGG organism pathway
Organism: Molothrus ater (brown-headed cowbird) (Eukaryotes > Animals > Birds > Passeriformes)
Genes are placed on KEGG's reference pathway by orthology. The organism may not use every step.
Only part of this genome's gene assignments is listed here.

Interactions and regulation (reference wiring, genes placed by orthology):
Key: -> activation, -| inhibition, => induced expression, =| repressed expression, --- binding, -+- dissociation, ..> indirect effect, -/- lost interaction, ... state change.
CLDN10 group (CLDN10, CLDN20, CLDN23, CLDN14, CLDN18, CLDN16, CLDN1, CLDN11, CLDN5, CLDN3, CLDN19, CLDN2, CLDN12, CLDN34, 118686189 [CLDN], 118690068 [CLDN], 118694159 [CLDN], 118694160 [CLDN], 118695103 [CLDN], 118695739 [CLDN], 118699933 [CLDN]) --- CLDN10 group
OCLN --- OCLN
F11R --- F11R; ITGB2
NECTIN3 --- NECTIN1
CD86 -> CD28; CTLA4
VSIR -> IGSF11
F11R --- JAM2; JAM3
JAM3 --- JAM2; JAM3
JAM2 --- JAM2; JAM3
ESAM --- ESAM
CDH5 --- CDH5
JAM3 --- ITGB2
NCAM2/NCAM1 --- NCAM2/NCAM1
NEGR1 --- NEGR1
NFASC --- the complex of CNTNAP1 + CNTN1
NECTIN1 -> NECTIN1
118691206 [CDH1] -> 118691206 [CDH1]
118699550 [PDL1] -> PDCD1
PECAM1 --- PECAM1
CD99/CD99L2 --- CD99/CD99L2
JAM2 --- the complex of ITGB1 + ITGA4
LRRC4C -> NTNG1
118691206 [CDH1] --- 118691206 [CDH1]
JAM3 --- ITGB2
PECAM1 -> PECAM1
CNTN1 -> NRCAM
NCAM2/NCAM1 -> NCAM2/NCAM1
CADM3 --- CADM3
PTPRM --- PTPRM
NFASC --- the complex of CNTNAP1 + CNTN1
118691178 [CDH3] --- 118691178 [CDH3]
CDH4 -> CDH4
CDH15 --- CDH15

Genes:
CD40 (118694530): tumor necrosis factor receptor superfamily member 5 [K03160]
CD86 (118691138): CD86 antigen [K05413]
118691206: cadherin 1, type 1, E-cadherin [K05689]
PTPRM (118701137): receptor-type tyrosine-protein phosphatase mu [K05693; EC 3.1.3.48]
PTPRF (118689300): receptor-type tyrosine-protein phosphatase F [K05695; EC 3.1.3.48]
ITGB1 (118701708): integrin beta 1 [K05719]
NECTIN1 (118695686): poliovirus receptor-related protein 1 [K06081]
CLDN10 (118684452): claudin [K06087]
CLDN20 (118685068): claudin [K06087]
118686189: claudin [K06087]
CLDN23 (118686618): claudin [K06087]
CLDN14 (118689989): claudin [K06087]
118690068: claudin [K06087]
CLDN18 (118690279): claudin [K06087]
CLDN16 (118690319): claudin [K06087]
CLDN1 (118690383): claudin [K06087]
CLDN11 (118690400): claudin [K06087]
CLDN5 (118693141): claudin [K06087]
118694159: claudin [K06087]
118694160: claudin [K06087]
CLDN3 (118694181): claudin [K06087]
CLDN19 (118694864): claudin [K06087]
118695103: claudin [K06087]
118695739: claudin [K06087]
CLDN2 (118698718): claudin [K06087]
118699933: claudin [K06087]
CLDN12 (118701825): claudin [K06087]
CLDN34 (118701972): claudin [K06087]
OCLN (118696854): occludin [K06088]
F11R (118695903): junctional adhesion molecule 1 [K06089]
SDC1 (118685716): syndecan 1 [K06257]
CD2 (118687056): T-cell surface glycoprotein CD2 [K06449]
CD4 (118700029): T-cell surface glycoprotein CD4 [K06454]
ITGB2 (118688830): integrin beta 2 [K06464]
CD28 (118689017): CD28 antigen [K06470]
PECAM1 (118693858): platelet endothelial cell adhesion molecule isoform X1 [K06471]
PTPRC (118689851): receptor-type tyrosine-protein phosphatase C [K06478; EC 3.1.3.48]
ITGA4 (118688953): integrin alpha 4 [K06483]
ITGA6 (118689195): integrin alpha 6 [K06485]
ITGAV (118688785): integrin alpha V [K06487]
NCAM2 (118693355): neural cell adhesion molecule [K06491]
NCAM1 (118695670): neural cell adhesion molecule [K06491]
CD99 (118692548): CD99 antigen [K06520]
CD99L2 (118698786): CD99 antigen [K06520]
CDH5 (118691390): cadherin 5, type 2, VE-cadherin [K06533]
CTLA4 (118689033): cytotoxic T-lymphocyte-associated protein 4 [K06538]
ITGA8 (118699647): integrin alpha 8 [K06584]
ITGA9 (118701505): integrin alpha 9 [K06585]
ITGB8 (118697824): integrin beta 8 [K06591]
NECTIN3 (118700577): poliovirus receptor-related protein 3 [K06592]
118689128: inducible T-cell co-stimulator [K06713]
JAM2 (118693685): junctional adhesion molecule 2 [K06735]
PDCD1 (118690215): programmed cell death protein 1 [K06744]
118699550: programmed cell death 1 ligand 1 [K06745]
NRCAM (118698419): neuronal cell adhesion molecule [K06756]
NFASC (118696208): neurofascin [K06757]
CNTN1 (118697531): contactin 1 [K06759]
NEGR1 (118689593): neuronal growth regulator 1 [K06775]
CADM3 (118695930): cell adhesion molecule 3 [K06780]
JAM3 (118695703): junctional adhesion molecule 3 [K06785]
ESAM (118695743): endothelial cell adhesion molecule [K06787]
IGSF11 (118686031): immunoglobulin superfamily, member 11 [K06791]
118691178: cadherin 3, type 1, P-cadherin [K06796]
CDH4 (118694440): cadherin 4, type 1, R-cadherin [K06797]
CDH15 (118691093): cadherin 15, M-cadherin [K06809]
GLG1 (118691071): Golgi apparatus protein 1 [K06816]
NLGN4X (118688948): neuroligin [K07378]
NLGN1 (118690407): neuroligin [K07378]
NLGN3 (118698549): neuroligin [K07378]
CNTNAP1 (118696545): contactin associated protein 1 [K07379]
NTNG1 (118689277): netrin-G1 [K07522]
LRRC4C (118687899): netrin-G1 ligand [K07523]
SDC3 (118695381): syndecan 3 [K16337]
SDC4 (118694640): syndecan 4 [K16338]
NTNG2 (118693515): netrin-G2 [K16359]
VSIR (118688126): V-type immunoglobulin domain-containing suppressor of T-cell activation [K23268]
SLITRK1 (118686284): SLIT and NTRK-like protein 1 [K25832]
SLITRK2 (118698897): SLIT and NTRK-like protein 2 [K25833]
SLITRK3 (118690007): SLIT and NTRK-like protein 3 [K25834]
SLITRK6 (118692483): SLIT and NTRK-like protein 6 [K25837]

Name of this pathway: Cell adhesion molecules - Molothrus ater (brown-headed cowbird)
KEGG pathway mate04514
Class: Environmental Information Processing > Signaling molecules and interaction

Cell adhesion molecules (CAMs) are (glyco)proteins expressed on the cell surface and play a critical role in a wide array of biologic processes that include hemostasis, the immune response, inflammation, embryogenesis, and development of neuronal tissue. There are four main groups: the integrin family, the immunoglobulin superfamily, selectins, and cadherins. Membrane proteins that mediate immune cell–cell interactions fall into different categories, namely those involved in antigen recognition, costimulation and cellular adhesion. Furthermore cell-cell adhesions are important for brain morphology and highly coordinated brain functions such as memory and learning. During early development of the nervous system, neurons elongate their axons towards their targets and establish and maintain synapses through formation of cell-cell adhesions. Cell-cell adhesions also underpin axon-axon contacts and link neurons with supporting schwann cells and oligodendrocytes.
